Inflammatory mediator regulation of TRP channels - Carlito syrichta (Philippine tarsier)
KEGG pathway csyr04750
Organism: Carlito syrichta (Philippine tarsier) (Eukaryotes > Animals > Mammals > Primates)
Genes are placed on KEGG's reference pathway by orthology. The organism may not use every step.
Class: Organismal Systems > Sensory system

Interactions and regulation (reference wiring, genes placed by orthology):
* Prostaglandin E2 activates PTGER4.
* PTGER4 activates 103251768 [GNAS]/103255823 [GNAS].
* 103251768 [GNAS]/103255823 [GNAS] activates ADCY2 group (ADCY2, ADCY3, ADCY4, ADCY5, ADCY6, ADCY7, ADCY8, ADCY9).
* ADCY2 group activates 3',5'-Cyclic AMP.
* 3',5'-Cyclic AMP activates PRKACB/PRKACA.
* PRKACB/PRKACA activates TRPV1 by phosphorylation.
* PRKACB/PRKACA indirectly inhibits TRPM8.
* Serotonin activates HTR2A/HTR2B/HTR2C.
* HTR2A/HTR2B/HTR2C activates 103258399 [GNAQ].
* 103258399 [GNAQ] activates PLA2G4B group (PLA2G4B, PLA2G4A, PLA2G4C, PLA2G4F, PLA2G4D, PLA2G6, 103249868 [PLA2G4]) and PLCB1 group (PLCB1, PLCB4, PLCB2, PLCB3).
* PLA2G4B group activates Arachidonate.
* PLCB1 group activates D-myo-Inositol 1,4,5-trisphosphate and Diacylglycerol.
* D-myo-Inositol 1,4,5-trisphosphate activates ITPR2/ITPR3/103256992 [ITPR1].
* Diacylglycerol activates 103272114 [PRKCE].
* 103272114 [PRKCE] activates PPP1CA group (PPP1CA, PPP1CB, PPP1CC, 103252205 [PPP1C]) and TRPV1.
* 103272114 [PRKCE] activates TRPA1 by phosphorylation.
* PPP1CA group inhibits TRPM8 by dephosphorylation.
* KNG1 activates BDKRB1/BDKRB2.
* BDKRB1/BDKRB2 activates 103258399 [GNAQ].
* PLA2G4B group activates Arachidonate/(5Z,7E,9E,14Z,17Z)-Icosapentaenoate and Lysophospholipid.
* Arachidonate/(5Z,7E,9E,14Z,17Z)-Icosapentaenoate inhibits TRPM8.
* Lysophospholipid activates TRPM8.
* F2RL1 activates 103258399 [GNAQ].
* Diacylglycerol activates PRKCA group (PRKCA, PRKCB, PRKCG, PRKCD, PRKCH, PRKCQ, 103272114 [PRKCE]).
* Histamine activates HRH1/103257312 [HRH1].
* HRH1/103257312 [HRH1] activates 103258399 [GNAQ].
* ATP activates P2RY2.
* P2RY2 activates 103258399 [GNAQ].
* Calcium cation activates 103272114 [PRKCE] and TRPA1.
* 12(S)-HPETE activates TRPV1.
* H+ activates TRPV1 and ASIC1 group (ASIC1, ASIC3, ASIC4, ASIC5, 103274745 [ASIC2]).
* Calcium cation activates TRPV1 and CALML4 group (CALML4, CALML6, 103250483 [CALM], 103252808 [CALM], 103255950 [CALM], 103257967 [CALM], 103261438 [CALM], 103268605 [CALM]).
* CALML4 group activates CAMK2B group (CAMK2B, CAMK2A, CAMK2G, CAMK2D).
* CAMK2B group activates TRPV1 by phosphorylation.
* Capsaicin activates TRPV1.
* 12(S)-HPETE/15(S)-HPETE/5(S)-HETE activates TRPV1.
* IL1B activates IL1R1/IL1RAP.
* IL1R1/IL1RAP indirectly activates MAP2K3/103254297 [MAP2K6].
* MAP2K3/103254297 [MAP2K6] activates MAPK11 group (MAPK11, MAPK12, MAPK14, MAPK13, MAPK9, MAPK10, MAPK8).
* MAPK11 group indirectly activates TRPV1.
* Resiniferatoxin activates TRPV1.
* N-Arachidonyldopamine activates TRPV1.
* Anandamide activates TRPV1.
* Ethanol activates TRPV1.
* IGF1 activates TRPV2.
* (-)-Menthol activates TRPM8.
* Icilin activates TRPM8.
* 1,8-Cineole activates TRPM8.
* Cinnamaldehyde activates TRPA1.
* Allyl isothiocyanate activates TRPA1.
* Allicin activates TRPA1.
* NGF activates NTRK1.
* NTRK1 activates PLCG1/PLCG2 and PIK3CD group (PIK3CD, PIK3CA, PIK3CB, PIK3R1, PIK3R3).
* PIK3CD group activates PRKCD.
* PRKCD activates SRC.
* SRC activates TRPV1 by phosphorylation.
* TRPV1 indirectly activates TRPV1.
* PLCG1/PLCG2 activates Diacylglycerol and D-myo-Inositol 1,4,5-trisphosphate.
* 103272114 [PRKCE] activates TRPV1 by phosphorylation.
* (+)-Camphor/(-)-Camphor activates TRPV3.
* 2-Aminoethyl diphenylborinate activates TRPV3.
* Icilin activates TRPA1.

Genes:
* ALOX12 (103263245): arachidonate 12-lipoxygenase, 12S-type [K00458; EC 1.13.11.31]
* 103263247: arachidonate 12-lipoxygenase, 12S-type-like [K00458; EC 1.13.11.31]
* PIK3CD (103251553): phosphatidylinositol 4,5-bisphosphate 3-kinase catalytic subunit delta isoform isoform X1 [K00922; EC 2.7.1.153]
* PIK3CA (103266233): phosphatidylinositol 4,5-bisphosphate 3-kinase catalytic subunit alpha isoform [K00922; EC 2.7.1.153]
* PIK3CB (103276054): phosphatidylinositol 4,5-bisphosphate 3-kinase catalytic subunit beta isoform isoform X2 [K00922; EC 2.7.1.153]
* PLCG1 (103262907): 1-phosphatidylinositol 4,5-bisphosphate phosphodiesterase gamma-1 isoform X1 [K01116; EC 3.1.4.11]
* 103250483: calmodulin-like isoform X3 [K02183]
* 103252808: calmodulin isoform X1 [K02183]
* 103255950: calmodulin-like [K02183]
* 103257967: calmodulin-like [K02183]
* 103261438: calmodulin-like [K02183]
* CALML4 (103264241): LOW QUALITY PROTEIN: calmodulin-like protein 4 [K02183]
* 103268605: calmodulin isoform X3 [K02183]
* CALML6 (103274844): calmodulin-like protein 6 [K02183]
* NGF (103259230): beta-nerve growth factor [K02582]
* PIK3R1 (103262537): phosphatidylinositol 3-kinase regulatory subunit alpha isoform X2 [K02649]
* PIK3R3 (103272136): phosphatidylinositol 3-kinase regulatory subunit gamma isoform X2 [K02649]
* PRKCA (103269994): protein kinase C alpha type [K02677; EC 2.7.11.13]
* NTRK1 (103251204): high affinity nerve growth factor receptor [K03176; EC 2.7.10.1]
* KNG1 (103258701): kininogen-1 isoform X1 [K03898]
* BDKRB1 (103254082): B1 bradykinin receptor [K03915]
* BDKRB2 (103254072): B2 bradykinin receptor [K03916]
* 103257312: histamine receptor H1 [K04149]
* HRH1 (103262032): histamine receptor H1 [K04149]
* HTR2A (103254749): 5-hydroxytryptamine receptor 2A isoform X1 [K04157]
* HTR2B (103257339): 5-hydroxytryptamine receptor 2B isoform X1 [K04157]
* HTR2C (103265332): 5-hydroxytryptamine receptor 2C [K04157]
* F2RL1 (103271064): coagulation factor II (thrombin) receptor-like 1 [K04234]
* PTGER4 (103254433): prostaglandin E2 receptor EP4 subtype [K04261]
* P2RY2 (103277121): P2Y purinoceptor 2 [K04269]
* PRKACB (103253311): cAMP-dependent protein kinase catalytic subunit beta isoform X2 [K04345; EC 2.7.11.11]
* PRKACA (103266092): cAMP-dependent protein kinase catalytic subunit alpha [K04345; EC 2.7.11.11]
* IL1R1 (103260528): interleukin-1 receptor type 1 [K04386]
* MAP2K3 (103264569): dual specificity mitogen-activated protein kinase kinase 3 [K04432; EC 2.7.12.2]
* 103254297: LOW QUALITY PROTEIN: dual specificity mitogen-activated protein kinase kinase 6 [K04433; EC 2.7.12.2]
* MAPK9 (103252280): mitogen-activated protein kinase 9 isoform X1 [K04440; EC 2.7.11.24]
* MAPK10 (103255312): mitogen-activated protein kinase 10 isoform X1 [K04440; EC 2.7.11.24]
* MAPK8 (103272968): mitogen-activated protein kinase 8 isoform X5 [K04440; EC 2.7.11.24]
* MAPK11 (103249454): mitogen-activated protein kinase 11 [K04441; EC 2.7.11.24]
* MAPK12 (103249455): mitogen-activated protein kinase 12 [K04441; EC 2.7.11.24]
* MAPK14 (103263391): mitogen-activated protein kinase 14 [K04441; EC 2.7.11.24]
* MAPK13 (103263392): mitogen-activated protein kinase 13 [K04441; EC 2.7.11.24]
* CAMK2B (103259587): calcium/calmodulin-dependent protein kinase type II subunit beta [K04515; EC 2.7.11.17]
* CAMK2A (103263365): calcium/calmodulin-dependent protein kinase type II subunit alpha isoform X2 [K04515; EC 2.7.11.17]
* CAMK2G (103271500): calcium/calmodulin-dependent protein kinase type II subunit gamma [K04515; EC 2.7.11.17]
* CAMK2D (103274919): calcium/calmodulin-dependent protein kinase type II subunit delta isoform X1 [K04515; EC 2.7.11.17]
* IL1B (103259440): interleukin-1 beta [K04519]
* 103251768: neuroendocrine secretory protein 55 [K04632]
* 103255823: guanine nucleotide-binding protein G(s) subunit alpha isoform X1 [K04632]
* 103258399: guanine nucleotide-binding protein G(q) subunit alpha [K04634]
* IL1RAP (103270923): interleukin-1 receptor accessory protein isoform X1 [K04723]
* 103274745: acid-sensing ion channel 2 [K04828]
* ASIC1 (103264593): acid-sensing ion channel 1 [K04829]
* ASIC3 (103275284): acid-sensing ion channel 3 [K04830]
* ASIC4 (103261259): acid-sensing ion channel 4 [K04831]
* ASIC5 (103253701): acid-sensing ion channel 5 [K04832]
* 103256992: inositol 1,4,5-triphosphate receptor type 1 [K04958]
* ITPR2 (103261167): inositol 1,4,5-trisphosphate receptor type 2 [K04959]
* ITPR3 (103269243): inositol 1,4,5-trisphosphate receptor type 3 [K04960]
* TRPV2 (103269714): transient receptor potential cation channel subfamily V member 2 [K04971]
* TRPV3 (103263076): transient receptor potential cation channel subfamily V member 3 [K04972]
* TRPM8 (103258914): transient receptor potential cation channel subfamily M member 8 [K04983]
* TRPA1 (103250963): transient receptor potential cation channel subfamily A member 1 [K04984]
* TRPV1 (103263075): transient receptor potential cation channel subfamily V member 1 [K05222]
* IGF1 (103264539): insulin-like growth factor I isoform X1 [K05459]
* SRC (103273857): proto-oncogene tyrosine-protein kinase Src [K05704; EC 2.7.10.2]
* PLCB1 (103257479): 1-phosphatidylinositol 4,5-bisphosphate phosphodiesterase beta-1 isoform X1 [K05858; EC 3.1.4.11]
* PLCB4 (103261218): 1-phosphatidylinositol 4,5-bisphosphate phosphodiesterase beta-4 isoform X1 [K05858; EC 3.1.4.11]
* PLCB2 (103272341): 1-phosphatidylinositol 4,5-bisphosphate phosphodiesterase beta-2 [K05858; EC 3.1.4.11]
* PLCB3 (103275147): 1-phosphatidylinositol 4,5-bisphosphate phosphodiesterase beta-3 [K05858; EC 3.1.4.11]
* PLCG2 (103267377): 1-phosphatidylinositol 4,5-bisphosphate phosphodiesterase gamma-2 [K05859; EC 3.1.4.11]
* PRKCD (103268097): protein kinase C delta type isoform X1 [K06068; EC 2.7.11.13]
* PPP1CA (103250671): serine/threonine-protein phosphatase PP1-alpha catalytic subunit [K06269; EC 3.1.3.16]
* PPP1CB (103251817): serine/threonine-protein phosphatase PP1-beta catalytic subunit [K06269; EC 3.1.3.16]
* 103252205: serine/threonine-protein phosphatase PP1-beta [K06269; EC 3.1.3.16]
* PPP1CC (103262486): serine/threonine-protein phosphatase PP1-gamma catalytic subunit isoform X1 [K06269; EC 3.1.3.16]
* CYP2C125 (103250328): LOW QUALITY PROTEIN: cytochrome P450 2C3-like [K07413; EC 1.14.14.1]
* CYP2C130 (103254835): cytochrome P450 2C3-like [K07413; EC 1.14.14.1]
* CYP2C133 (103255987): cytochrome P450 2C3-like [K07413; EC 1.14.14.1]
* CYP2C76 (103265697): cytochrome P450 2C3-like [K07413; EC 1.14.14.1]
* CYP2C129 (103270233): cytochrome P450 2C3-like isoform X1 [K07413; EC 1.14.14.1]
* CYP2C19 (103277163): cytochrome P450 2C19-like [K07413; EC 1.14.14.1]
* 110596230: cytochrome P450 2C21-like [K07413; EC 1.14.14.1]
* CYP2J2 (103256114): cytochrome P450 2J2 [K07418; EC 1.14.14.1, 1.14.14.73, 1.14.14.74, 1.14.14.75]
* ADCY2 (103252919): adenylate cyclase type 2 [K08042; EC 4.6.1.1]
* ADCY3 (103262642): adenylate cyclase type 3 [K08043; EC 4.6.1.1]
* ADCY4 (103272228): adenylate cyclase type 4 [K08044; EC 4.6.1.1]
* ADCY5 (103254816): adenylate cyclase type 5 [K08045; EC 4.6.1.1]
* ADCY6 (103273462): adenylate cyclase type 6 [K08046; EC 4.6.1.1]
* ADCY7 (103259338): adenylate cyclase type 7 [K08047; EC 4.6.1.1]
* ADCY8 (103267869): adenylate cyclase type 8 [K08048; EC 4.6.1.1]
* ADCY9 (103273680): adenylate cyclase type 9 [K08049; EC 4.6.1.1]
* PLA2G4B (103249839): cytosolic phospholipase A2 beta [K16342; EC 3.1.1.4]
* 103249868: cytosolic phospholipase A2 epsilon [K16342; EC 3.1.1.4]
* PLA2G4A (103254437): cytosolic phospholipase A2 [K16342; EC 3.1.1.4]
* PLA2G4C (103256271): cytosolic phospholipase A2 gamma [K16342; EC 3.1.1.4]
* PLA2G4F (103261862): cytosolic phospholipase A2 zeta [K16342; EC 3.1.1.4]
* PLA2G4D (103261901): cytosolic phospholipase A2 delta [K16342; EC 3.1.1.4]
* PLA2G6 (103250572): 85/88 kDa calcium-independent phospholipase A2 isoform X1 [K16343; EC 3.1.1.4]
* 103272114: protein kinase C epsilon type [K18050; EC 2.7.11.13]
* PRKCH (103272923): protein kinase C eta type [K18051; EC 2.7.11.13]
* PRKCQ (103265966): protein kinase C theta type isoform X1 [K18052; EC 2.7.11.13]
* PRKCB (103251444): protein kinase C beta type isoform X1 [K19662; EC 2.7.11.13]
* PRKCG (103276479): protein kinase C gamma type [K19663; EC 2.7.11.13]
